Protein homeostasis > protein quality control > ER Quality Control (ERQC) machinery > BiP chaperone system > ERdj3B-BiP-SDF2 chaperone complex > co-chaperone component ERdj3a
Pisum sativum, MapMan bin assignment (PLAZA 5.0)

Identifier: 19.1.1.2.1.2
Parent bin: Protein homeostasis > protein quality control > ER Quality Control (ERQC) machinery > BiP chaperone system > ERdj3B-BiP-SDF2 chaperone complex

Genes assigned to this bin (1):
- Psat3g020280
